Guanine degradation in Inhella crocodyli

Class: Purine metabolism. Proteins placed by automatic annotation (unreviewed entries).

Sub-pathway: xanthine from guanine
Step 1 of 1: guanine deaminase (EC 3.5.4.3). Genes: guaD (EOD73_07540, A0A3S2Y054)
  guanine + H2O + H(+) = xanthine + NH4(+) [RHEA:14665]
